Purine nucleoside salvage in Desulforamulus reducens MI-1

Class: Purine metabolism. Proteins placed by automatic annotation (unreviewed entries).

Member: purine-nucleoside phosphorylase (EC 2.4.2.1). Genes: Dred_2065 (A4J679)
  a purine D-ribonucleoside + phosphate = a purine nucleobase + alpha-D-ribose 1-phosphate [RHEA:19805]
